Pathway: Virion - Herpesvirus - Rissa tridactyla (black-legged kittiwake)
KEGG pathway rtd03266
Organism: Rissa tridactyla (black-legged kittiwake) (Eukaryotes > Animals > Birds > other Neoaves)
Projected from a reference pathway through KEGG orthologs, so not all of it need apply to this organism.
Class: Genetic Information Processing > Information processing in viruses

[Genes]
* IDE (128911791): insulin-degrading enzyme isoform X1 [K01408; EC 3.4.24.56]
* TNFRSF14 (128918342): tumor necrosis factor receptor superfamily member 14 [K05152]
* 128918636: poliovirus receptor-related protein 1 [K06081]
* ITGB3 (128919408): integrin beta-3 [K06493]
* IGF2R (128906550): cation-independent mannose-6-phosphate receptor [K06564]
